MDM2
Organism: Homo sapiens

Predicted complexes listed under this subunit:
1. MDM2, ZNF625 [hu.MAP3]
2. MDM2, PHOSPHO1 [hu.MAP]
3. MDM2, SURF2, ZNF625 [hu.MAP3]
4. GRK2, MDM2, RASGRF1 [CFinder, Compleat]
5. MAP4K4, MDM2, KIF5A [CFinder, Compleat]